Tetrahydrofolylpolyglutamate biosynthesis in Tolypocladium ophioglossoides CBS 100239

Class: Cofactor biosynthesis. Proteins placed by automatic annotation (unreviewed entries).

Member: tetrahydrofolate synthase (EC 6.3.2.17). Genes: TOPH_03974 (A0A0L0NBC7), TOPH_03973 (A0A0L0NBD3)
  (6S)-5,6,7,8-tetrahydrofolyl-(gamma-L-Glu)(n) + L-glutamate + ATP = (6S)-5,6,7,8-tetrahydrofolyl-(gamma-L-Glu)(n+1) + ADP + phosphate + H(+) [RHEA:10580]
Other members. Genes: TOPH_07010 (A0A0L0N2X4)
